Thiamine biosynthesis in Granulicella tundricola MP5ACTX9

Genome GCF_000178975.2 (Acidobacteriota); 7 of 11 orthologous groups present.

- ThiC, 4-amino-2-methyl-5-hydroxymethylpyrimidine (HMP) synthase ThiC (COG0422; EC 4.1.99.17): ACIX9_RS06270 (WP_157477838.1, 494 aa)
  5-amino-1-(5-phospho-beta-D-ribosyl)imidazole + S-adenosyl-L-methionine = 4-amino-2-methyl-5-(phosphooxymethyl)pyrimidine + CO + 5'-deoxyadenosine + formate + L-methionine + 3 H(+)
- ThiD, Hydroxymethylpyrimidine/phosphomethylpyrimidine kinase (COG0351; EC 2.7.1.49;EC 2.7.4.7): ACIX9_RS10940 (WP_013580552.1, 267 aa)
  4-amino-5-hydroxymethyl-2-methylpyrimidine + ATP = 4-amino-2-methyl-5-(phosphooxymethyl)pyrimidine + ADP + H(+); 4-amino-2-methyl-5-(phosphooxymethyl)pyrimidine + ATP = 4-amino-2-methyl-5-(diphosphooxymethyl)pyrimidine + ADP
- ThiS, Sulfur carrier protein ThiS (COG2104): ACIX9_RS10930 (WP_013580550.1, 72 aa)
- ThiE, Thiamine monophosphate synthase (COG0352; EC 2.5.1.3): ACIX9_RS09450 (WP_013580252.1, 234 aa), ACIX9_RS17415 (WP_049789376.1, 193 aa)
  (1) 2-[(2R,5Z)-2-carboxy-4-methylthiazol-5(2H)-ylidene]ethyl phosphate + 4-amino-2-methyl-5-(diphosphooxymethyl)pyrimidine + 2 H(+) = thiamine phosphate + CO2 + diphosphate. (2) 2-(2-carboxy-4-methylthiazol-5-yl)ethyl phosphate + 4-amino-2-methyl-5-(diphosphooxymethyl)pyrimidine + 2 H(+) = thiamine phosphate + CO2 + diphosphate. (3) 4-methyl-5-(2-phosphooxyethyl)-thiazole + 4-amino-2-methyl-5-(diphosphooxymethyl)pyrimidine + H(+) = thiamine phosphate + diphosphate
- ThiG, Thiazole synthase ThiGH, ThiG subunit (COG2022; EC 2.8.1.10): ACIX9_RS11935 (WP_013580746.1, 256 aa)
  [ThiS sulfur-carrier protein]-C-terminal-Gly-aminoethanethioate + 2-iminoacetate + 1-deoxy-D-xylulose 5-phosphate = [ThiS sulfur-carrier protein]-C-terminal Gly-Gly + 2-[(2R,5Z)-2-carboxy-4-methylthiazol-5(2H)-ylidene]ethyl phosphate + 2 H2O + H(+)
- ThiH, 2-iminoacetate synthase ThiH (COG1060; EC 4.1.99.19): ACIX9_RS04515 (WP_013579293.1, 314 aa), ACIX9_RS09260 (WP_013580216.1, 356 aa), ACIX9_RS11315 (WP_013580621.1, 387 aa)
  L-tyrosine + S-adenosyl-L-methionine + NADPH = 2-iminoacetate + 4-methylphenol + 5'-deoxyadenosine + L-methionine + NADP(+)
- ThiL, Thiamine monophosphate kinase (COG0611; EC 2.7.4.16): ACIX9_RS14270 (WP_013581197.1, 298 aa)
  thiamine phosphate + ATP = thiamine diphosphate + ADP
Not found in this genome: ThiI (COG0301), ThiM (COG2145), ThiN (COG1564), ThiR (COG1992)
